Fatty acid metabolism in Gossypium anomalum

Class: Lipid metabolism. Proteins placed by automatic annotation (unreviewed entries).

Member: stearoyl-[acyl-carrier-protein] 9-desaturase (EC 1.14.19.2). Genes: CXB51_005654 (A0A8J5YYS2), CXB51_012615 (A0A8J5Z8P3), CXB51_026263 (A0A8J6CQY3), CXB51_026265 (A0A8J6CVC7), CXB51_016609 (A0A8J6CYY4), CXB51_008203 (A0A8J6D605), CXB51_012621 (A0A8J6D6H1)
  octadecanoyl-[ACP] + 2 reduced [2Fe-2S]-[ferredoxin] + O2 + 2 H(+) = (9Z)-octadecenoyl-[ACP] + 2 oxidized [2Fe-2S]-[ferredoxin] + 2 H2O [RHEA:11776]
Member: long-chain-fatty-acid--CoA ligase (EC 6.2.1.3). Genes: CXB51_029364 (A0A8J5YBX5), CXB51_022194 (A0A8J5YGW2), CXB51_008117 (A0A8J5YZH6), CXB51_002086 (A0A8J5ZJW3), CXB51_001937 (A0A8J6DCP7)
  a long-chain fatty acid + ATP + CoA = a long-chain fatty acyl-CoA + AMP + diphosphate [RHEA:15421]
